EMBL GEMs Herbaspirillum seropedicae Z67: Folate Metabolism
Organism: Herbaspirillum seropedicae Z67
13 reactions and 10 genes.
The model file names no subsystems; reactions are grouped by the subsystem or pathway that their identifiers have in BiGG, VMH, KEGG or MetaCyc, so a group may be only a fragment of its pathway.

1. Glycolaldehyde dehydrogenase (GCALDD), EC 1.2.1.21
   Glycolaldehyde + H2O + NAD+ → Glycolate + 2 H+ + NADH  (cytosol)
   Genes: ACP92_RS19705

2. 2-amino-4-hydroxy-6-hydroxymethyldihydropteridine diphosphokinase (HPPK)
   ATP + 2 Amino 4 hydroxy 6 hydroxymethyl 7 8 dihydropteridine → AMP + H+ + 2 Amino 4 hydroxy 6 hydroxymethyl 7 8 dihydropteridine diphosphate  (cytosol)
   Genes: folK

3. Dihydropteroate synthase (FOLD3), EC 2.5.1.15
   4-Aminobenzoate + 2 Amino 4 hydroxy 6 hydroxymethyl 7 8 dihydropteridine diphosphate → Dihydropteroate + Diphosphate  (cytosol)
   Genes: folK or folP

4. Methylenetetrahydrofolate dehydrogenase (NADP) (MTHFD), EC 1.5.1.5
   5,10-Methylenetetrahydrofolate + NADP+ ⇌ 5,10-Methenyltetrahydrofolate + NADPH  (cytosol)
   Genes: folD

5. Methenyltetrahydrofolate cyclohydrolase (MTHFC), EC 3.5.4.9
   H2O + 5,10-Methenyltetrahydrofolate ⇌ 10-Formyltetrahydrofolate + H+  (cytosol)
   Genes: folD

6. Formyltetrahydrofolate deformylase (FTHFD), EC 3.5.1.10
   10-Formyltetrahydrofolate + H2O → Formate + H+ + 5,6,7,8-Tetrahydrofolate  (cytosol)
   Genes: purU

7. Tetrahydrofolate aminomethyltransferase (THFAT), EC 2.1.2.10
   H2O + 5,10-Methenyltetrahydrofolate → 5-Formyltetrahydrofolate + H+  (cytosol)
   Genes: glyA

8. Aminomethyltransferase (FOMETRi), EC 2.1.2.10
   5-Formyltetrahydrofolate + H+ → H2O + 5,10-Methenyltetrahydrofolate  (cytosol)
   Genes: WP_013236211.1

9. 5 formethyltetrahydrofolate cyclo ligase (FTHFCL), EC 6.3.3.2
   5-Formyltetrahydrofolate + ATP → ADP + 5,10-Methenyltetrahydrofolate + Phosphate  (cytosol)
   Genes: WP_013236211.1

10. Methylenetetrahydrofolate dehydrogenase  NAD (MTHFD2i), EC 1.5.1.15
   5,10-Methylenetetrahydrofolate + NAD+ → 5,10-Methenyltetrahydrofolate + NADH  (cytosol)
   Genes: ACP92_RS05535

11. 5 10 methylenetetrahydrofolatereductase  NADPH (MTHFR3), EC 1.5.1.20
   2 H+ + 5,10-Methylenetetrahydrofolate + NADPH → 5-Methyltetrahydrofolate + NADP+  (cytosol)
   Genes: metF

12. Dihydrofolate reductase (DHFOR2)
   7,8-Dihydrofolate + NADP+ ⇌ NADPH + Folate  (cytosol)
   Genes: ACP92_RS17225

13. Folate reductase (FOLR2), EC 1.5.1.3
   NADPH + Folate → 7,8-Dihydrofolate + NADP+  (cytosol)
   Genes: ACP92_RS17225